# Tryptophan metabolism - Sphingobium fuliginis KK22
KEGG pathway sbar00380
Organism: Sphingobium fuliginis KK22 (Prokaryotes > Bacteria > Alphaproteobacteria > Sphingobium)
Derived from the reference map by orthology, which does not show that the pathway is active here.
Class: Metabolism > Amino acid metabolism

## Reactions
- 2-Aminomuconate semialdehyde => 2-Aminomuconate. 2-Aminomuconate semialdehyde + NAD+ + H2O <=> 2-Aminomuconate + H+ + NADH (R03889, EC 1.2.1.32). Catalysed by aminomuconate-semialdehyde/2-hydroxymuconate-6-semialdehyde dehydrogenase: H5V43_20660, H5V43_22325.
- 3-Hydroxyanthranilate => Cinnavalininate. 2 3-Hydroxyanthranilate + 4 Oxygen <=> Cinnavalininate + 2 Superoxide + 2 Hydrogen peroxide + 2 H+ (R02670, EC 1.11.1.21). Catalysed by catalase-peroxidase: katG (H5V43_21260).
- Indole-3-acetaldehyde => Indole-3-acetate. Indole-3-acetaldehyde + NAD+ + H2O <=> Indole-3-acetate + NADH + H+ (R02678, EC 1.2.1.3). Catalysed by aldehyde dehydrogenase (NAD+): H5V43_03545, H5V43_06460, H5V43_11055, H5V43_18880.
- 3-Hydroxykynurenamine => 4,8-Dihydroxyquinoline. 3-Hydroxykynurenamine + Oxygen <=> 4,8-Dihydroxyquinoline + Ammonia + Hydrogen peroxide (R04907, EC 1.4.3.4). Catalysed by monoamine oxidase: H5V43_20225, H5V43_20500.
- 2-Oxoadipate => Glutaryl-CoA. 2-Oxoadipate + CoA + NAD+ <=> Glutaryl-CoA + CO2 + NADH + H+ (R01933, EC 1.2.1.-). Catalysed by dihydrolipoyl dehydrogenase: lpdA (H5V43_01940), lpdA (H5V43_06735); 2-oxoglutarate dehydrogenase E2 component (dihydrolipoamide succinyltransferase): odhB (H5V43_01930).
- Glutaryl-CoA => Crotonoyl-CoA. Glutaryl-CoA + Electron-transferring flavoprotein <=> Crotonoyl-CoA + Reduced electron-transferring flavoprotein + CO2 (R02488, EC 1.3.8.6). Catalysed by glutaryl-CoA dehydrogenase: H5V43_17435.
- Crotonoyl-CoA => (S)-3-Hydroxybutanoyl-CoA. (S)-3-Hydroxybutanoyl-CoA <=> Crotonoyl-CoA + H2O (R03026, EC 4.2.1.17). Catalysed by enoyl-CoA hydratase: H5V43_06790; 3-hydroxyacyl-CoA dehydrogenase / enoyl-CoA hydratase / 3-hydroxybutyryl-CoA epimerase: H5V43_06820.
- (S)-3-Hydroxybutanoyl-CoA => Acetoacetyl-CoA. (S)-3-Hydroxybutanoyl-CoA + NAD+ <=> Acetoacetyl-CoA + NADH + H+ (R01975, EC 1.1.1.35). Catalysed by 3-hydroxyacyl-CoA dehydrogenase / enoyl-CoA hydratase / 3-hydroxybutyryl-CoA epimerase: H5V43_06820.
- Acetoacetyl-CoA => Acetyl-CoA. 2 Acetyl-CoA <=> CoA + Acetoacetyl-CoA (R00238, EC 2.3.1.9). Catalysed by acetyl-CoA C-acetyltransferase: H5V43_05830, H5V43_06505, H5V43_06815, H5V43_09615, H5V43_09680, H5V43_14095, H5V43_18015, H5V43_20335, H5V43_21325, H5V43_21755.
- 2-Aminomuconate => gamma-Oxalocrotonate. 2-Aminomuconate + H2O <=> gamma-Oxalocrotonate + Ammonia (R03887, EC 3.5.99.5). Catalysed by 2-aminomuconate deaminase: H5V43_15200.
- 5-Hydroxykynurenamine => 4,6-Dihydroxyquinoline. 5-Hydroxykynurenamine + H2O + Oxygen <=> 4,6-Dihydroxyquinoline + Ammonia + Hydrogen peroxide + H2O (R04908, EC 1.4.3.4). Catalysed by monoamine oxidase: H5V43_20225, H5V43_20500.
- Serotonin => 5-Hydroxyindoleacetaldehyde. Serotonin + H2O + Oxygen <=> 5-Hydroxyindoleacetaldehyde + Ammonia + Hydrogen peroxide (R02908, EC 1.4.3.4). Catalysed by monoamine oxidase: H5V43_20225, H5V43_20500.
- 5-Hydroxyindoleacetaldehyde => 5-Hydroxyindoleacetate. 5-Hydroxyindoleacetaldehyde + NAD+ + H2O <=> 5-Hydroxyindoleacetate + H+ + NADH (R04903, EC 1.2.1.3). Catalysed by aldehyde dehydrogenase (NAD+): H5V43_03545, H5V43_06460, H5V43_11055, H5V43_18880.
- Tryptamine => Indole-3-acetaldehyde. Tryptamine + H2O + Oxygen <=> Indole-3-acetaldehyde + Ammonia + Hydrogen peroxide (R02173, EC 1.4.3.4). Catalysed by monoamine oxidase: H5V43_20225, H5V43_20500.
